L-proline degradation into L-glutamate in Aspergillus ellipticus CBS 707.79

Class: Amino-acid degradation. Proteins placed by automatic annotation (unreviewed entries).

Sub-pathway: L-glutamate from L-proline
Step 2 of 2: L-glutamate gamma-semialdehyde dehydrogenase (EC 1.2.1.88). Genes: BO71DRAFT_454337 (A0A319D0B4), BO71DRAFT_488870 (A0A319DJR2), BO71DRAFT_393840 (A0A319F4D5)
  L-glutamate 5-semialdehyde + NAD(+) + H2O = L-glutamate + NADH + 2 H(+) [RHEA:30235]
